Protein modification > glycosylation > N-linked glycosylation > dolichol-phosphate-linked oligosaccharide precursor assembly > alpha-1,2-mannosyltransferase (ALG11)
Ceratophyllum demersum, MapMan bin assignment (PLAZA 5.0)

Identifier: 18.1.1.4.5
Parent bin: Protein modification > glycosylation > N-linked glycosylation > dolichol-phosphate-linked oligosaccharide precursor assembly

Genes assigned to this bin (1):
- CDE02G4330
